Exchange and demand reactions in Streptomyces pathocidini NRRL B 24287
Subsystem of EMBL GEMs Streptomyces pathocidini NRRL B 24287, a genome-scale metabolic model of Streptomyces pathocidini NRRL B 24287. It holds 195 reactions.

Boundary reactions, extracellular space, both ways: (S)-Propane-1,2-diol; D-Glucose; H2O; H+; 2 Hydroxymethyl phenol; 2-Phosphoglycolate; L-Leucine; L-alanine-D-glutamate-meso-2,6-diaminoheptanedioate; 4-Hydroxybenzaldehyde; L-Alanine; Chloride; 5-Dehydro-D-gluconate; L-Arabinose; L Arabinitol; 4-Aminobutanoate; Acetoacetate; Acetaldehyde; N-Acetyl-D-glucosamine; Acetate; Choline; N-Acetylneuraminate; Phosphate; R Acetoin; Adenosine; Inosine; Ammonium; Adenine; Agmatine; 2-Oxoglutarate; L-Malate; D-Alanyl-D-alanine; D-Alanine; L-Glutamine; L-Threonine; L-Arginine; Allantoin; AMP; Cys-Gly; Maltose; D Arabinose; Fe3+; Arbutin; L-Lysine; Ornithine; L-Aspartate; Arsenite; Arsenate; Potassium; L-Proline; Beta-Alanine; Cellobiose; Methanol; Butanesulfonate; Butanesulfonate; Butyrate (n-C4:0); Benzaldehyde; Benzoate; Calcium; Citrate; Magnesium; Mn2+; Co2+; Zinc; Succinate; Formate; Oxalate; CMP; CO2; L-Carnitine; Cytosine; Cu2+; O2; L-Glutamate; Cytidine; Diacetyl; Deoxyadenosine; DAMP; Decanoate (n-C10:0); DCMP; Deoxycytidine; 2-Dehydro-3-deoxy-D-gluconate; DGMP; D-Lactate; Deoxyribose; DTMP; D-Galacturonate; Ethanolamine; Ethanesulfonate; Ethanesulfonate; Ethanol; H2; Fe2+; Enterochelin; Fumarate; Sn-Glycero-3-phosphocholine; Sn-Glycero-3-phosphoethanolamine; Sn-Glycero-3-phospho-1-inositol; Glycerophosphoserine; D-Galactose; Reduced glutathione; D-Gluconate; D-Glucarate; D-Glucuronate; Beta-1,3/1,4-glucan (Barley, n=6, Glc beta1->3,4 Glc); Beta-1,3/1,4-glucan (Barley, n=4, Glc beta1->3,4 Glc); Glycerol 3-phosphate; D-Glyceraldehyde; Glycine betaine; Glycolate; Glycerol; GMP; Guanosine; Guanine; Hydrogen sulfide; 3-hydroxycinnamic acid; Protoheme; Hexanesulfonate; L-Histidine; 4-Hydroxyphenylacetate; 3-(3-hydroxy-phenyl)propionate; Hydroquinone; Hypoxanthine; Taurine; L-Idonate; L-Isoleucine; IMP; Myo-Inositol; Isethionic acid; Isethionate; Lactose; L-Lactate; Laminaribiose; Maltoheptaose; Two linked disacharide pentapeptide murein units (uncrosslinked, middle of chain); Two disacharide linked murein units, pentapeptide crosslinked tetrapeptide (A2pm->D-ala) (middle of chain); Two disacharide linked murein units, pentapeptide corsslinked tripeptide (A2pm->A2pm) (middle of chain); Three linked disacharide pentapeptide murein units (uncrosslinked, middle of chain); Three disacharide linked murein units (pentapeptide crosslinked tetrapeptide (A2pm->D-ala) tetrapeptide corsslinked tetrapeptide (A2pm->D-ala)) (middle of chain); Two disacharide linked murein units, tetrapeptide corsslinked tetrapeptide (A2pm->D-ala) (middle of chain); Three disacharide linked murein units (tetrapeptide crosslinked tetrapeptide (A2pm->D-ala) & tetrapeptide corsslinked tetrapeptide (A2pm->D-ala)) (middle of chain); Two linked disacharide pentapeptide and tetrapeptide murein units (uncrosslinked, middle of chain); Two linked disacharide tetrapeptide murein units (uncrosslinked, middle of chain); Two linked disacharide tetrapeptide and tripeptide murein units (uncrosslinked, middle of chain); Two linked disacharide pentapeptide and tripeptide murein units (uncrosslinked, middle of chain); L-Methionine; Undecaprenyl-diphospho-N-acetylmuramoyl-(N-acetylglucosamine)-L-ala-D-glu-meso-2,6-diaminopimeloyl-D-ala-D-ala; Undecaprenyl diphosphate; Methanesulfonate; NMN; Nitrite.
Boundary reactions, extracellular space, both ways: UMP; N Ribosylnicotinamide C11H15N2O5; Nitrate; Nitric oxide; Octanoate (n-C8:0); Phthiocerol dimycocerosate A (Mtb); (R)-Pantothenate; Propionate (n-C3:0); Phenylpropanoate; L-Prolinylglycine; Putrescine; Pyruvate; Sulfate; Urate; L-Valine; Raffinose; Spermidine; Urea; D-Ribose; L-Rhamnose; Salmochelin-S4; Salicin; D-Sorbitol; Shikimate; Sulfur; Sulfoacetate; Sulfoacetate; D-tartrate; Thymidine; Toluene; Trehalose; Uracil; Xanthine; Xanthosine 5'-phosphate; Xanthosine; Xylan (4 backbone units, 1 glcur side chain); Xylotriose; D-Xylose; Xylobiose.
Boundary reactions, cytosol, leaves the system: 2-Octaprenyl-6-hydroxyphenol; 4-Hydroxy-benzyl alcohol; 5'-deoxyribose; Aminoacetaldehyde; Lipoate (protein bound); Siroheme.